Organism: Oryza meridionalis
Source: PlantRegMap (part 6 of 6)
Method: promoter scan with the factor's binding motif, no further support

Genes with the motif in their promoter, continued:
OMERI10G02250, OMERI10G02260, OMERI10G02270, OMERI10G02330, OMERI10G02340, OMERI10G02350, OMERI10G02360, OMERI10G02380, OMERI10G02420, OMERI10G02430, OMERI10G02440, OMERI10G02450, OMERI10G02460, OMERI10G02550, OMERI10G02740, OMERI10G02770, OMERI10G02780, OMERI10G02840, OMERI10G02870, OMERI10G02930, OMERI10G02950, OMERI10G03010, OMERI10G03040, OMERI10G03060, OMERI10G03080,
OMERI10G03090, OMERI10G03110, OMERI10G03120, OMERI10G03130, OMERI10G03160, OMERI10G03180, OMERI10G03190, OMERI10G03210, OMERI10G03220, OMERI10G03260, OMERI10G03270, OMERI10G03330, OMERI10G03340, OMERI10G03350, OMERI10G03360, OMERI10G03400, OMERI10G03420, OMERI10G03490, OMERI10G03500, OMERI10G03520, OMERI10G03540, OMERI10G03550, OMERI10G03560, OMERI10G03580, OMERI10G03640,
OMERI10G03730, OMERI10G03760, OMERI10G03810, OMERI10G03820, OMERI10G03860, OMERI10G03950, OMERI10G03960, OMERI10G03980, OMERI10G03990, OMERI10G04010, OMERI10G04060, OMERI10G04100, OMERI10G04120, OMERI10G04130, OMERI10G04150, OMERI10G04190, OMERI10G04210, OMERI10G04220, OMERI10G04240, OMERI10G04270, OMERI10G04280, OMERI10G04340, OMERI10G04370, OMERI10G04390, OMERI10G04470,
OMERI10G04480, OMERI10G04500, OMERI10G04510, OMERI10G04540, OMERI10G04580, OMERI10G04650, OMERI10G04780, OMERI10G04790, OMERI10G04810, OMERI10G04830, OMERI10G04900, OMERI10G04920, OMERI10G04930, OMERI10G04970, OMERI10G04990, OMERI10G05110, OMERI10G05170, OMERI10G05180, OMERI10G05190, OMERI10G05220, OMERI10G05280, OMERI10G05290, OMERI10G05300, OMERI10G05310, OMERI10G05320,
OMERI10G05330, OMERI10G05370, OMERI10G05470, OMERI10G05480, OMERI10G05490, OMERI10G05510, OMERI10G05540, OMERI10G05580, OMERI10G05590, OMERI10G05660, OMERI10G05760, OMERI10G05850, OMERI10G05890, OMERI10G05900, OMERI10G05910, OMERI10G05980, OMERI10G06000, OMERI10G06030, OMERI10G06060, OMERI10G06070, OMERI10G06090, OMERI10G06140, OMERI10G06160, OMERI10G06170, OMERI10G06200,
OMERI10G06220, OMERI10G06260, OMERI10G06270, OMERI10G06280, OMERI10G06300, OMERI10G06330, OMERI10G06340, OMERI10G06370, OMERI10G06380, OMERI10G06410, OMERI10G06480, OMERI10G06500, OMERI10G06520, OMERI10G06530, OMERI10G06560, OMERI10G06580, OMERI10G06610, OMERI10G06670, OMERI10G06690, OMERI10G06760, OMERI10G06790, OMERI10G06920, OMERI10G06940, OMERI10G06970, OMERI10G06990,
OMERI10G07000, OMERI10G07010, OMERI10G07030, OMERI10G07040, OMERI10G07050, OMERI10G07100, OMERI10G07120, OMERI10G07140, OMERI10G07150, OMERI10G07170, OMERI10G07180, OMERI10G07190, OMERI10G07210, OMERI10G07230, OMERI10G07250, OMERI10G07280, OMERI10G07290, OMERI10G07370, OMERI10G07380, OMERI10G07420, OMERI10G07450, OMERI10G07460, OMERI10G07470, OMERI10G07520, OMERI10G07560,
OMERI10G07570, OMERI10G07600, OMERI10G07620, OMERI10G07630, OMERI10G07640, OMERI10G07650, OMERI10G07690, OMERI10G07710, OMERI10G07740, OMERI10G07770, OMERI10G07780, OMERI10G07810, OMERI10G07820, OMERI10G07860, OMERI10G07920, OMERI10G07950, OMERI10G07970, OMERI10G07980, OMERI10G08000, OMERI10G08020, OMERI10G08040, OMERI10G08060, OMERI10G08070, OMERI10G08080, OMERI10G08120,
OMERI10G08190, OMERI10G08200, OMERI10G08240, OMERI10G08270, OMERI10G08330, OMERI10G08360, OMERI10G08400, OMERI10G08450, OMERI10G08460, OMERI10G08530, OMERI10G08540, OMERI10G08550, OMERI10G08620, OMERI10G08650, OMERI10G08660, OMERI10G08690, OMERI10G08710, OMERI10G08730, OMERI10G08850, OMERI10G08890, OMERI10G08900, OMERI10G08930, OMERI10G08950, OMERI10G09090, OMERI10G09130,
OMERI10G09150, OMERI10G09160, OMERI10G09170, OMERI10G09200, OMERI10G09230, OMERI10G09240, OMERI10G09270, OMERI10G09280, OMERI10G09300, OMERI10G09310, OMERI10G09320, OMERI10G09330, OMERI10G09340, OMERI10G09360, OMERI10G09370, OMERI10G09380, OMERI10G09400, OMERI10G09430, OMERI10G09450, OMERI10G09460, OMERI10G09530, OMERI10G09580, OMERI10G09600, OMERI10G09610, OMERI10G09630,
OMERI10G09640, OMERI10G09680, OMERI10G09720, OMERI10G09780, OMERI10G09800, OMERI10G09820, OMERI10G09840, OMERI10G09920, OMERI10G10000, OMERI10G10010, OMERI10G10040, OMERI10G10090, OMERI10G10100, OMERI10G10130, OMERI10G10170, OMERI10G10200, OMERI10G10220, OMERI10G10240, OMERI10G10260, OMERI10G10280, OMERI10G10290, OMERI10G10370, OMERI10G10450, OMERI10G10530, OMERI10G10580,
OMERI10G10600, OMERI10G10620, OMERI10G10630, OMERI10G10660, OMERI10G10680, OMERI10G10690, OMERI10G10780, OMERI10G10790, OMERI10G10820, OMERI10G10840, OMERI10G10860, OMERI10G10880, OMERI10G10890, OMERI10G10920, OMERI10G10940, OMERI10G10950, OMERI10G11010, OMERI10G11040, OMERI10G11080, OMERI10G11090, OMERI10G11140, OMERI10G11180, OMERI10G11200, OMERI10G11210, OMERI10G11220,
OMERI10G11240, OMERI10G11250, OMERI10G11360, OMERI10G11370, OMERI10G11380, OMERI10G11390, OMERI10G11420, OMERI10G11430, OMERI10G11460, OMERI10G11520, OMERI10G11540, OMERI10G11590, OMERI10G11600, OMERI10G11650, OMERI10G11660, OMERI10G11670, OMERI10G11680, OMERI10G11690, OMERI10G11700, OMERI10G11720, OMERI10G11730, OMERI10G11750, OMERI10G11770, OMERI10G11780, OMERI10G11810,
OMERI10G11820, OMERI10G11850, OMERI10G11860, OMERI10G11870, OMERI10G11890, OMERI10G11920, OMERI10G11930, OMERI10G11940, OMERI10G11970, OMERI10G11980, OMERI10G11990, OMERI10G12000, OMERI10G12010, OMERI10G12030, OMERI10G12060, OMERI10G12070, OMERI10G12090, OMERI10G12100, OMERI10G12110, OMERI10G12120, OMERI10G12140, OMERI10G12190, OMERI10G12250, OMERI10G12260, OMERI10G12320,
OMERI10G12350, OMERI10G12390, OMERI10G12410, OMERI10G12470, OMERI10G12490, OMERI10G12500, OMERI10G12510, OMERI10G12530, OMERI10G12540, OMERI10G12550, OMERI10G12570, OMERI10G12590, OMERI10G12620, OMERI10G12660, OMERI10G12670, OMERI10G12710, OMERI10G12740, OMERI10G12790, OMERI10G12800, OMERI10G12810, OMERI10G12820, OMERI10G12830, OMERI10G12840, OMERI10G12860, OMERI10G13000,
OMERI10G13010, OMERI10G13020, OMERI10G13040, OMERI10G13060, OMERI10G13070, OMERI10G13100, OMERI10G13150, OMERI10G13210, OMERI10G13250, OMERI10G13270, OMERI10G13280, OMERI10G13290, OMERI10G13300, OMERI10G13310, OMERI10G13390, OMERI10G13400, OMERI10G13440, OMERI10G13480, OMERI10G13510, OMERI10G13520, OMERI10G13620, OMERI10G13630, OMERI10G13660, OMERI10G13670, OMERI10G13690,
OMERI10G13700, OMERI10G13710, OMERI10G13720, OMERI10G13780, OMERI10G13790, OMERI10G13800, OMERI10G13870, OMERI10G13880, OMERI10G13910, OMERI10G13930, OMERI10G13940, OMERI10G13950, OMERI10G13980, OMERI10G13990, OMERI10G14010, OMERI10G14020, OMERI10G14030, OMERI10G14060, OMERI10G14090, OMERI10G14150, OMERI10G14180, OMERI10G14200, OMERI10G14210, OMERI10G14240, OMERI10G14250,
OMERI10G14290, OMERI10G14300, OMERI10G14330, OMERI10G14370, OMERI10G14380, OMERI10G14390, OMERI10G14400, OMERI10G14410, OMERI10G14450, OMERI10G14480, OMERI10G14500, OMERI10G14510, OMERI10G14530, OMERI10G14560, OMERI10G14580, OMERI10G14610, OMERI10G14720, OMERI10G14740, OMERI10G14750, OMERI10G14790, OMERI10G14820, OMERI10G14880, OMERI10G14910, OMERI10G14950, OMERI10G15000,
OMERI10G15060, OMERI10G15080, OMERI10G15090, OMERI10G15100, OMERI10G15110, OMERI10G15130, OMERI10G15140, OMERI10G15180, OMERI10G15200, OMERI10G15210, OMERI10G15220, OMERI10G15240, OMERI11G00010, OMERI11G00030, OMERI11G00060, OMERI11G00110, OMERI11G00130, OMERI11G00150, OMERI11G00240, OMERI11G00250, OMERI11G00260, OMERI11G00270, OMERI11G00280, OMERI11G00290, OMERI11G00330,
OMERI11G00350, OMERI11G00410, OMERI11G00450, OMERI11G00470, OMERI11G00480, OMERI11G00490, OMERI11G00500, OMERI11G00510, OMERI11G00530, OMERI11G00590, OMERI11G00640, OMERI11G00680, OMERI11G00750, OMERI11G00780, OMERI11G00800, OMERI11G00880, OMERI11G00890, OMERI11G00910, OMERI11G00920, OMERI11G00930, OMERI11G00940, OMERI11G01030, OMERI11G01040, OMERI11G01050, OMERI11G01060,
OMERI11G01070, OMERI11G01110, OMERI11G01120, OMERI11G01130, OMERI11G01140, OMERI11G01150, OMERI11G01200, OMERI11G01240, OMERI11G01250, OMERI11G01330, OMERI11G01430, OMERI11G01480, OMERI11G01560, OMERI11G01580, OMERI11G01600, OMERI11G01640, OMERI11G01670, OMERI11G01720, OMERI11G01730, OMERI11G01770, OMERI11G01800, OMERI11G01840, OMERI11G01880, OMERI11G01900, OMERI11G01950,
OMERI11G01990, OMERI11G02040, OMERI11G02080, OMERI11G02110, OMERI11G02120, OMERI11G02130, OMERI11G02140, OMERI11G02350, OMERI11G02400, OMERI11G02510, OMERI11G02520, OMERI11G02530, OMERI11G02540, OMERI11G02550, OMERI11G02570, OMERI11G02580, OMERI11G02600, OMERI11G02620, OMERI11G02630, OMERI11G02660, OMERI11G02680, OMERI11G02720, OMERI11G02730, OMERI11G02740, OMERI11G02750,
OMERI11G02760, OMERI11G02870, OMERI11G02900, OMERI11G02940, OMERI11G02950, OMERI11G02970, OMERI11G03020, OMERI11G03190, OMERI11G03210, OMERI11G03240, OMERI11G03260, OMERI11G03280, OMERI11G03300, OMERI11G03320, OMERI11G03340, OMERI11G03350, OMERI11G03360, OMERI11G03370, OMERI11G03430, OMERI11G03450, OMERI11G03460, OMERI11G03480, OMERI11G03520, OMERI11G03600, OMERI11G03630,
OMERI11G03640, OMERI11G03660, OMERI11G03670, OMERI11G03690, OMERI11G03730, OMERI11G03770, OMERI11G03810, OMERI11G03820, OMERI11G03830, OMERI11G03860, OMERI11G03870, OMERI11G03890, OMERI11G03940, OMERI11G03950, OMERI11G04070, OMERI11G04090, OMERI11G04100, OMERI11G04120, OMERI11G04130, OMERI11G04150, OMERI11G04170, OMERI11G04190, OMERI11G04250, OMERI11G04260, OMERI11G04300,
OMERI11G04310, OMERI11G04320, OMERI11G04390, OMERI11G04400, OMERI11G04410, OMERI11G04430, OMERI11G04470, OMERI11G04500, OMERI11G04520, OMERI11G04600, OMERI11G04610, OMERI11G04620, OMERI11G04640, OMERI11G04650, OMERI11G04670, OMERI11G04710, OMERI11G04720, OMERI11G04730, OMERI11G04740, OMERI11G04820, OMERI11G04860, OMERI11G04890, OMERI11G04900, OMERI11G04950, OMERI11G04960,
OMERI11G05010, OMERI11G05040, OMERI11G05060, OMERI11G05070, OMERI11G05090, OMERI11G05120, OMERI11G05130, OMERI11G05170, OMERI11G05190, OMERI11G05220, OMERI11G05240, OMERI11G05310, OMERI11G05320, OMERI11G05350, OMERI11G05380, OMERI11G05390, OMERI11G05400, OMERI11G05420, OMERI11G05440, OMERI11G05630, OMERI11G05650, OMERI11G05670, OMERI11G05680, OMERI11G05690, OMERI11G05790,
OMERI11G05820, OMERI11G05840, OMERI11G05860, OMERI11G05890, OMERI11G05940, OMERI11G05970, OMERI11G05980, OMERI11G05990, OMERI11G06000, OMERI11G06010, OMERI11G06110, OMERI11G06180, OMERI11G06330, OMERI11G06350, OMERI11G06400, OMERI11G06430, OMERI11G06470, OMERI11G06500, OMERI11G06550, OMERI11G06560, OMERI11G06620, OMERI11G06670, OMERI11G06700, OMERI11G06710, OMERI11G06730,
OMERI11G06750, OMERI11G06790, OMERI11G06840, OMERI11G06860, OMERI11G06920, OMERI11G06930, OMERI11G06940, OMERI11G06950, OMERI11G06980, OMERI11G07010, OMERI11G07040, OMERI11G07050, OMERI11G07060, OMERI11G07090, OMERI11G07120, OMERI11G07130, OMERI11G07180, OMERI11G07190, OMERI11G07210, OMERI11G07220, OMERI11G07250, OMERI11G07310, OMERI11G07320, OMERI11G07330, OMERI11G07360,
OMERI11G07370, OMERI11G07380, OMERI11G07410, OMERI11G07420, OMERI11G07430, OMERI11G07440, OMERI11G07510, OMERI11G07540, OMERI11G07590, OMERI11G07610, OMERI11G07620, OMERI11G07700, OMERI11G07740, OMERI11G07880, OMERI11G07890, OMERI11G07900, OMERI11G07910, OMERI11G07930, OMERI11G07980, OMERI11G08060, OMERI11G08070, OMERI11G08100, OMERI11G08220, OMERI11G08240, OMERI11G08280,
OMERI11G08350, OMERI11G08380, OMERI11G08390, OMERI11G08400, OMERI11G08440, OMERI11G08500, OMERI11G08580, OMERI11G08590, OMERI11G08680, OMERI11G08700, OMERI11G08730, OMERI11G08740, OMERI11G08750, OMERI11G08760, OMERI11G08800, OMERI11G08810, OMERI11G08830, OMERI11G08840, OMERI11G08860, OMERI11G08880, OMERI11G08890, OMERI11G08900, OMERI11G08930, OMERI11G08970, OMERI11G09000,
OMERI11G09060, OMERI11G09080, OMERI11G09100, OMERI11G09210, OMERI11G09220, OMERI11G09240, OMERI11G09250, OMERI11G09270, OMERI11G09340, OMERI11G09410, OMERI11G09420, OMERI11G09440, OMERI11G09480, OMERI11G09550, OMERI11G09560, OMERI11G09570, OMERI11G09580, OMERI11G09590, OMERI11G09610, OMERI11G09680, OMERI11G09690, OMERI11G09700, OMERI11G09760, OMERI11G09790, OMERI11G09850,
OMERI11G09900, OMERI11G09910, OMERI11G09920, OMERI11G09960, OMERI11G09980, OMERI11G10110, OMERI11G10180, OMERI11G10240, OMERI11G10320, OMERI11G10340, OMERI11G10400, OMERI11G10410, OMERI11G10420, OMERI11G10450, OMERI11G10460, OMERI11G10470, OMERI11G10500, OMERI11G10510, OMERI11G10540, OMERI11G10570, OMERI11G10580, OMERI11G10600, OMERI11G10610, OMERI11G10620, OMERI11G10670,
OMERI11G10690, OMERI11G10700, OMERI11G10710, OMERI11G10820, OMERI11G10830, OMERI11G10870, OMERI11G10880, OMERI11G10930, OMERI11G10960, OMERI11G11010, OMERI11G11030, OMERI11G11040, OMERI11G11080, OMERI11G11130, OMERI11G11160, OMERI11G11180, OMERI11G11200, OMERI11G11250, OMERI11G11260, OMERI11G11370, OMERI11G11390, OMERI11G11410, OMERI11G11430, OMERI11G11470, OMERI11G11490,
OMERI11G11520, OMERI11G11530, OMERI11G11540, OMERI11G11550, OMERI11G11570, OMERI11G11610, OMERI11G11620, OMERI11G11660, OMERI11G11670, OMERI11G11680, OMERI11G11750, OMERI11G11990, OMERI11G12010, OMERI11G12080, OMERI11G12100, OMERI11G12120, OMERI11G12140, OMERI11G12150, OMERI11G12160, OMERI11G12170, OMERI11G12190, OMERI11G12200, OMERI11G12230, OMERI11G12250, OMERI11G12260,
OMERI11G12270, OMERI11G12340, OMERI11G12350, OMERI11G12430, OMERI11G12460, OMERI11G12490, OMERI11G12520, OMERI11G12550, OMERI11G12560, OMERI11G12580, OMERI11G12660, OMERI11G12670, OMERI11G12700, OMERI11G12730, OMERI11G12750, OMERI11G12820, OMERI11G12830, OMERI11G12850, OMERI11G12880, OMERI11G12900, OMERI11G12940, OMERI11G12960, OMERI11G13000, OMERI11G13040, OMERI11G13050,
OMERI11G13100, OMERI11G13140, OMERI11G13160, OMERI11G13170, OMERI11G13210, OMERI11G13260, OMERI11G13270, OMERI11G13290, OMERI11G13300, OMERI11G13370, OMERI11G13410, OMERI11G13460, OMERI11G13470, OMERI11G13480, OMERI11G13490, OMERI11G13620, OMERI11G13640, OMERI11G13650, OMERI11G13660, OMERI11G13670, OMERI11G13690, OMERI11G13700, OMERI11G13740, OMERI11G13770, OMERI11G13790,
OMERI11G13810, OMERI11G13850, OMERI11G13870, OMERI11G13890, OMERI11G13950, OMERI11G13960, OMERI11G14000, OMERI11G14020, OMERI11G14060, OMERI11G14070, OMERI11G14090, OMERI11G14110, OMERI11G14160, OMERI11G14210, OMERI11G14230, OMERI11G14240, OMERI11G14280, OMERI11G14290, OMERI11G14320, OMERI11G14360, OMERI11G14370, OMERI11G14440, OMERI11G14450, OMERI11G14480, OMERI11G14490,
OMERI11G14530, OMERI11G14540, OMERI11G14580, OMERI11G14600, OMERI11G14660, OMERI11G14700, OMERI11G14710, OMERI11G14750, OMERI11G14770, OMERI11G14780, OMERI11G14800, OMERI11G14810, OMERI11G14820, OMERI11G14830, OMERI11G14840, OMERI11G14850, OMERI11G14870, OMERI11G14940, OMERI11G14960, OMERI11G15050, OMERI11G15080, OMERI11G15090, OMERI11G15100, OMERI11G15110, OMERI11G15120,
OMERI11G15130, OMERI11G15170, OMERI11G15180, OMERI11G15190, OMERI11G15200, OMERI11G15260, OMERI11G15280, OMERI11G15290, OMERI11G15320, OMERI11G15360, OMERI11G15440, OMERI11G15480, OMERI11G15490, OMERI11G15520, OMERI11G15530, OMERI11G15540, OMERI11G15550, OMERI11G15560, OMERI11G15570, OMERI11G15580, OMERI11G15660, OMERI11G15670, OMERI11G15680, OMERI11G15700, OMERI11G15720,
OMERI11G15750, OMERI11G15760, OMERI11G15790, OMERI11G15810, OMERI11G15860, OMERI11G15900, OMERI11G15910, OMERI11G15920, OMERI11G15970, OMERI11G15990, OMERI11G16010, OMERI11G16040, OMERI11G16070, OMERI11G16090, OMERI11G16190, OMERI11G16240, OMERI11G16270, OMERI11G16290, OMERI11G16310, OMERI11G16330, OMERI11G16360, OMERI11G16450, OMERI11G16470, OMERI11G16480, OMERI11G16490,
OMERI11G16530, OMERI11G16540, OMERI11G16570, OMERI11G16580, OMERI11G16590, OMERI11G16610, OMERI11G16650, OMERI11G16670, OMERI11G16680, OMERI11G16700, OMERI11G16710, OMERI11G16790, OMERI11G16800, OMERI11G16820, OMERI11G16870, OMERI11G16880, OMERI11G16940, OMERI11G16970, OMERI11G16980, OMERI11G17000, OMERI11G17020, OMERI11G17050, OMERI11G17090, OMERI11G17220, OMERI11G17280,
OMERI11G17300, OMERI11G17310, OMERI11G17320, OMERI11G17330, OMERI11G17340, OMERI11G17360, OMERI11G17380, OMERI11G17420, OMERI11G17430, OMERI11G17440, OMERI11G17470, OMERI11G17490, OMERI11G17540, OMERI11G17570, OMERI11G17580, OMERI11G17690, OMERI11G17730, OMERI11G17760, OMERI11G17770, OMERI11G17810, OMERI11G17820, OMERI11G17840, OMERI11G17910, OMERI11G17920, OMERI11G17930,
OMERI11G17950, OMERI11G17960, OMERI11G17970, OMERI11G17980, OMERI11G18000, OMERI11G18050, OMERI11G18070, OMERI11G18080, OMERI11G18090, OMERI11G18210, OMERI11G18290, OMERI11G18370, OMERI11G18400, OMERI11G18460, OMERI11G18500, OMERI11G18590, OMERI11G18690, OMERI11G18710, OMERI11G18770, OMERI11G18780, OMERI11G18790, OMERI11G18850, OMERI11G18860, OMERI11G18870, OMERI11G18890,
OMERI11G18910, OMERI11G18940, OMERI11G19000, OMERI11G19010, OMERI11G19060, OMERI11G19110, OMERI11G19120, OMERI11G19330, OMERI11G19350, OMERI11G19380, OMERI11G19400, OMERI11G19410, OMERI11G19450, OMERI11G19520, OMERI11G19530, OMERI12G00070, OMERI12G00190, OMERI12G00200, OMERI12G00340, OMERI12G00370, OMERI12G00410, OMERI12G00420, OMERI12G00430, OMERI12G00440, OMERI12G00460,
OMERI12G00540, OMERI12G00560, OMERI12G00570, OMERI12G00590, OMERI12G00600, OMERI12G00630, OMERI12G00640, OMERI12G00660, OMERI12G00690, OMERI12G00730, OMERI12G00750, OMERI12G00760, OMERI12G00770, OMERI12G00840, OMERI12G00900, OMERI12G00910, OMERI12G00970, OMERI12G00990, OMERI12G01000, OMERI12G01030, OMERI12G01060, OMERI12G01100, OMERI12G01110, OMERI12G01120, OMERI12G01130,
OMERI12G01150, OMERI12G01160, OMERI12G01260, OMERI12G01320, OMERI12G01330, OMERI12G01370, OMERI12G01380, OMERI12G01390, OMERI12G01430, OMERI12G01480, OMERI12G01590, OMERI12G01600, OMERI12G01630, OMERI12G01640, OMERI12G01650, OMERI12G01700, OMERI12G01750, OMERI12G01760, OMERI12G01770, OMERI12G01780, OMERI12G01810, OMERI12G01830, OMERI12G01850, OMERI12G01860, OMERI12G01870,
OMERI12G01880, OMERI12G01920, OMERI12G01940, OMERI12G01950, OMERI12G02070, OMERI12G02110, OMERI12G02130, OMERI12G02140, OMERI12G02180, OMERI12G02260, OMERI12G02300, OMERI12G02320, OMERI12G02330, OMERI12G02350, OMERI12G02440, OMERI12G02500, OMERI12G02520, OMERI12G02560, OMERI12G02570, OMERI12G02590, OMERI12G02610, OMERI12G02640, OMERI12G02660, OMERI12G02680, OMERI12G02690,
OMERI12G02700, OMERI12G02830, OMERI12G02840, OMERI12G02850, OMERI12G02870, OMERI12G02900, OMERI12G02910, OMERI12G02920, OMERI12G02950, OMERI12G02980, OMERI12G03000, OMERI12G03040, OMERI12G03200, OMERI12G03250, OMERI12G03310, OMERI12G03360, OMERI12G03370, OMERI12G03500, OMERI12G03510, OMERI12G03590, OMERI12G03620, OMERI12G03670, OMERI12G03690, OMERI12G03810, OMERI12G03900,
OMERI12G03980, OMERI12G04000, OMERI12G04010, OMERI12G04070, OMERI12G04120, OMERI12G04130, OMERI12G04220, OMERI12G04360, OMERI12G04420, OMERI12G04460, OMERI12G04470, OMERI12G04480, OMERI12G04510, OMERI12G04530, OMERI12G04540, OMERI12G04550, OMERI12G04600, OMERI12G04620, OMERI12G04650, OMERI12G04670, OMERI12G04680, OMERI12G04700, OMERI12G04710, OMERI12G04720, OMERI12G04780,
OMERI12G04790, OMERI12G04800, OMERI12G04830, OMERI12G04940, OMERI12G04950, OMERI12G05000, OMERI12G05050, OMERI12G05070, OMERI12G05100, OMERI12G05110, OMERI12G05120, OMERI12G05130, OMERI12G05140, OMERI12G05150, OMERI12G05160, OMERI12G05180, OMERI12G05190, OMERI12G05240, OMERI12G05250, OMERI12G05270, OMERI12G05290, OMERI12G05300, OMERI12G05330, OMERI12G05340, OMERI12G05450,
OMERI12G05490, OMERI12G05500, OMERI12G05510, OMERI12G05530, OMERI12G05610, OMERI12G05670, OMERI12G05680, OMERI12G05740, OMERI12G05780, OMERI12G05790, OMERI12G05800, OMERI12G05810, OMERI12G05830, OMERI12G05840, OMERI12G05910, OMERI12G05920, OMERI12G06000, OMERI12G06030, OMERI12G06060, OMERI12G06100, OMERI12G06180, OMERI12G06200, OMERI12G06210, OMERI12G06310, OMERI12G06320,
OMERI12G06340, OMERI12G06360, OMERI12G06380, OMERI12G06390, OMERI12G06400, OMERI12G06540, OMERI12G06560, OMERI12G06570, OMERI12G06590, OMERI12G06610, OMERI12G06660, OMERI12G06720, OMERI12G06780, OMERI12G06830, OMERI12G06880, OMERI12G06920, OMERI12G07030, OMERI12G07060, OMERI12G07080, OMERI12G07150, OMERI12G07160, OMERI12G07270, OMERI12G07280, OMERI12G07330, OMERI12G07410,
OMERI12G07460, OMERI12G07470, OMERI12G07520, OMERI12G07530, OMERI12G07560, OMERI12G07570, OMERI12G07660, OMERI12G07680, OMERI12G07740, OMERI12G07780, OMERI12G07790, OMERI12G07830, OMERI12G07910, OMERI12G07920, OMERI12G07930, OMERI12G07960, OMERI12G08020, OMERI12G08040, OMERI12G08050, OMERI12G08160, OMERI12G08170, OMERI12G08180, OMERI12G08190, OMERI12G08200, OMERI12G08220,
OMERI12G08230, OMERI12G08240, OMERI12G08250, OMERI12G08270, OMERI12G08280, OMERI12G08310, OMERI12G08360, OMERI12G08380, OMERI12G08400, OMERI12G08520, OMERI12G08530, OMERI12G08640, OMERI12G08690, OMERI12G08700, OMERI12G08760, OMERI12G08770, OMERI12G08850, OMERI12G08880, OMERI12G08890, OMERI12G08920, OMERI12G08930, OMERI12G08940, OMERI12G09010, OMERI12G09040, OMERI12G09090,
OMERI12G09120, OMERI12G09130, OMERI12G09140, OMERI12G09180, OMERI12G09200, OMERI12G09250, OMERI12G09260, OMERI12G09310, OMERI12G09340, OMERI12G09360, OMERI12G09400, OMERI12G09490, OMERI12G09580, OMERI12G09620, OMERI12G09660, OMERI12G09680, OMERI12G09690, OMERI12G09700, OMERI12G09750, OMERI12G09780, OMERI12G09790, OMERI12G09830, OMERI12G09900, OMERI12G09910, OMERI12G09960,
OMERI12G09970, OMERI12G09980, OMERI12G09990, OMERI12G10040, OMERI12G10050, OMERI12G10060, OMERI12G10080, OMERI12G10090, OMERI12G10100, OMERI12G10110, OMERI12G10140, OMERI12G10150, OMERI12G10190, OMERI12G10210, OMERI12G10230, OMERI12G10250, OMERI12G10270, OMERI12G10280, OMERI12G10290, OMERI12G10300, OMERI12G10330, OMERI12G10350, OMERI12G10370, OMERI12G10380, OMERI12G10400,
OMERI12G10420, OMERI12G10450, OMERI12G10460, OMERI12G10490, OMERI12G10570, OMERI12G10600, OMERI12G10610, OMERI12G10620, OMERI12G10630, OMERI12G10640, OMERI12G10660, OMERI12G10680, OMERI12G10700, OMERI12G10740, OMERI12G10760, OMERI12G10770, OMERI12G10800, OMERI12G10810, OMERI12G10870, OMERI12G10930, OMERI12G10950, OMERI12G11010, OMERI12G11040, OMERI12G11100, OMERI12G11120,
OMERI12G11130, OMERI12G11140, OMERI12G11150, OMERI12G11170, OMERI12G11190, OMERI12G11210, OMERI12G11220, OMERI12G11250, OMERI12G11260, OMERI12G11280, OMERI12G11290, OMERI12G11310, OMERI12G11390, OMERI12G11430, OMERI12G11440, OMERI12G11450, OMERI12G11500, OMERI12G11510, OMERI12G11520, OMERI12G11530, OMERI12G11580, OMERI12G11590, OMERI12G11600, OMERI12G11640, OMERI12G11660,
OMERI12G11670, OMERI12G11690, OMERI12G11800, OMERI12G11840, OMERI12G11880, OMERI12G11890, OMERI12G11920, OMERI12G11960, OMERI12G11970, OMERI12G11980, OMERI12G11990, OMERI12G12000, OMERI12G12050, OMERI12G12070, OMERI12G12120, OMERI12G12140, OMERI12G12150, OMERI12G12180, OMERI12G12210, OMERI12G12220, OMERI12G12230, OMERI12G12240, OMERI12G12250, OMERI12G12330, OMERI12G12340,
OMERI12G12360, OMERI12G12370, OMERI12G12420, OMERI12G12450, OMERI12G12460, OMERI12G12490, OMERI12G12500, OMERI12G12540, OMERI12G12550, OMERI12G12560, OMERI12G12590, OMERI12G12600, OMERI12G12620, OMERI12G12630, OMERI12G12650, OMERI12G12660, OMERI12G12680, OMERI12G12690, OMERI12G12710, OMERI12G12740, OMERI12G12750, OMERI12G12760, OMERI12G12780, OMERI12G12790, OMERI12G12800,
OMERI12G12810, OMERI12G12830, OMERI12G12840, OMERI12G12850, OMERI12G12880, OMERI12G12920, OMERI12G12930, OMERI12G12990, OMERI12G13000, OMERI12G13010, OMERI12G13020, OMERI12G13030, OMERI12G13050, OMERI12G13070, OMERI12G13080, OMERI12G13090, OMERI12G13110, OMERI12G13120, OMERI12G13130, OMERI12G13140, OMERI12G13170, OMERI12G13190, OMERI12G13200, OMERI12G13220, OMERI12G13240,
OMERI12G13250, OMERI12G13270, OMERI12G13280, OMERI12G13330, OMERI12G13340, OMERI12G13350, OMERI12G13360, OMERI12G13370, OMERI12G13390, OMERI12G13410, OMERI12G13450, OMERI12G13470, OMERI12G13500, OMERI12G13510, OMERI12G13550, OMERI12G13560, OMERI12G13580, OMERI12G13620, OMERI12G13630, OMERI12G13640, OMERI12G13670, OMERI12G13680, OMERI12G13700, OMERI12G13710, OMERI12G13750,
OMERI12G13760, OMERI12G13770, OMERI12G13780, OMERI12G13800, OMERI12G13820, OMERI12G13830, OMERI12G13840, OMERI12G13860, OMERI12G13890, OMERI12G13900, OMERI12G13950, OMERI12G13970, OMERI12G13990, OMERI12G14010, OMERI12G14020, OMERI12G14050, OMERI12G14060, OMERI12G14180, OMERI12G14210, OMERI12G14290, OMERI12G14320, OMERI12G14370, OMERI12G14380, OMERI12G14410, OMERI12G14420,
OMERI12G14430, OMERI12G14460, OMERI12G14490, OMERI12G14520, OMERI12G14530, OMERI12G14540, OMERI12G14570, OMERI12G14580, OMERI12G14610, OMERI12G14620, OMERI12G14640, OMERI12G14670, OMERI12G14690, OMERI12G14700, OMERI12G14730, OMERI12G14750, OMERI12G14770, OMERI12G14790, OMERI12G14820, OMERI12G14840, OMERI12G14860, OMERI12G14870, OMERI12G14890, OMERI12G14900, OMERI12G14920,
OMERI12G14930, OMERI12G14980, OMERI12G15000, OMERI12G15010, OMERI12G15020, OMERI12G15040, OMERI12G15080, OMERI12G15120, OMERI12G15130, OMERI12G15150, PFK, PFP-ALPHA, PURA, RBCS, TRNA_100, TRNA_105, TRNA_119, TRNA_137, TRNA_156, TRNA_182, TRNA_184, TRNA_191, TRNA_217, TRNA_221, TRNA_225,
TRNA_243, TRNA_249, TRNA_255, TRNA_256, TRNA_257, TRNA_265, TRNA_267, TRNA_271, TRNA_272, TRNA_295, TRNA_302, TRNA_307, TRNA_315, TRNA_32, TRNA_330, TRNA_338, TRNA_340, TRNA_342, TRNA_351, TRNA_352, TRNA_354, TRNA_366, TRNA_382, TRNA_388, TRNA_393,
TRNA_396, TRNA_399, TRNA_403, TRNA_405, TRNA_409, TRNA_413, TRNA_415, TRNA_417, TRNA_423, TRNA_427, TRNA_443, TRNA_466, TRNA_469, TRNA_472, TRNA_479, TRNA_518, TRNA_52, TRNA_525, TRNA_539, TRNA_556, TRNA_66, TRNA_81, TRNA_86, TRNA_87, TRNA_96,
TRNA_97

Regulon: OMERI11G06840 targets
